Pathway: beta-Alanine metabolism - Candidatus Nitricoxidivorans perseverans
KEGG pathway npv00410
Organism: Candidatus Nitricoxidivorans perseverans (Prokaryotes > Bacteria > Betaproteobacteria > Nitricoxidivorans)
Genes are placed on KEGG's reference pathway by orthology. The organism may not use every step.
Class: Metabolism > Metabolism of other amino acids

## Reactions
- beta-Alanine => Pantothenate. ATP + (R)-Pantoate + beta-Alanine <=> AMP + Diphosphate + Pantothenate (R02473, EC 6.3.2.1). Catalysed by pantoate--beta-alanine ligase: panC (OHM77_05945).
- L-Aspartate => beta-Alanine. L-Aspartate <=> beta-Alanine + CO2 (R00489, EC 4.1.1.11). Catalysed by aspartate 1-decarboxylase: OHM77_05950.
